# Protein biosynthesis > ribosome biogenesis > small ribosomal subunit (SSU) > SSU proteome > component RPS16

Organism: Durio zibethinus
Source: MapMan bin assignment (PLAZA 5.0)

Genes assigned to this bin (4):
Duzib052G0177, Duzib132G0872, Duzib248G1466, Duzib132G0718

Identifier: 17.1.3.1.18
Parent bin: Protein biosynthesis > ribosome biogenesis > small ribosomal subunit (SSU) > SSU proteome
